Phosphatidylinositol phosphate biosynthesis in Cyanistes caeruleus

Class: Phospholipid metabolism. Proteins placed by automatic annotation (unreviewed entries).

Member: phosphatidylinositol-4,5-bisphosphate 3-kinase (EC 2.7.1.153); phosphatidylinositol 3-kinase (EC 2.7.1.137). Genes: PIK3CD (A0A8C0VJM5)
  a 1,2-diacyl-sn-glycero-3-phospho-(1D-myo-inositol-4,5-bisphosphate) + ATP = a 1,2-diacyl-sn-glycero-3-phospho-(1D-myo-inositol-3,4,5-trisphosphate) + ADP + H(+) [RHEA:21292]
  a 1,2-diacyl-sn-glycero-3-phospho-(1D-myo-inositol) + ATP = a 1,2-diacyl-sn-glycero-3-phospho-(1D-myo-inositol-3-phosphate) + ADP + H(+) [RHEA:12709]
  1-octadecanoyl-2-(5Z,8Z,11Z,14Z)-eicosatetraenoyl-sn-glycero-3-phospho-1D-myo-inositol 4,5-bisphosphate + ATP = 1-octadecanoyl-2-(5Z,8Z,11Z,14Z-eicosatetraenoyl)-sn-glycero-3-phospho-(1D-myo-inositol 3,4,5-triphosphate) + ADP + H(+) [RHEA:43396]
Member: phosphatidylinositol-4,5-bisphosphate 3-kinase (EC 2.7.1.153); non-specific serine/threonine protein kinase (EC 2.7.11.1); phosphatidylinositol 3-kinase (EC 2.7.1.137); phosphatidylinositol-4-phosphate 3-kinase (EC 2.7.1.154). Genes: PIK3CG (A0A8C0V5V6)
  a 1,2-diacyl-sn-glycero-3-phospho-(1D-myo-inositol-4,5-bisphosphate) + ATP = a 1,2-diacyl-sn-glycero-3-phospho-(1D-myo-inositol-3,4,5-trisphosphate) + ADP + H(+) [RHEA:21292]
  L-seryl-[protein] + ATP = O-phospho-L-seryl-[protein] + ADP + H(+) [RHEA:17989]
  a 1,2-diacyl-sn-glycero-3-phospho-(1D-myo-inositol) + ATP = a 1,2-diacyl-sn-glycero-3-phospho-(1D-myo-inositol-3-phosphate) + ADP + H(+) [RHEA:12709]
  a 1,2-diacyl-sn-glycero-3-phospho-(1D-myo-inositol 4-phosphate) + ATP = a 1,2-diacyl-sn-glycero-3-phospho-(1D-myo-inositol-3,4-bisphosphate) + ADP + H(+) [RHEA:18373]
Member: phosphatidylinositol-4,5-bisphosphate 3-kinase (EC 2.7.1.153); non-specific serine/threonine protein kinase (EC 2.7.11.1); phosphatidylinositol 3-kinase (EC 2.7.1.137). Genes: PIK3CA (A0A8C0UDB7)
  a 1,2-diacyl-sn-glycero-3-phospho-(1D-myo-inositol-4,5-bisphosphate) + ATP = a 1,2-diacyl-sn-glycero-3-phospho-(1D-myo-inositol-3,4,5-trisphosphate) + ADP + H(+) [RHEA:21292]
  L-seryl-[protein] + ATP = O-phospho-L-seryl-[protein] + ADP + H(+) [RHEA:17989]
  a 1,2-diacyl-sn-glycero-3-phospho-(1D-myo-inositol) + ATP = a 1,2-diacyl-sn-glycero-3-phospho-(1D-myo-inositol-3-phosphate) + ADP + H(+) [RHEA:12709]
  1-octadecanoyl-2-(5Z,8Z,11Z,14Z)-eicosatetraenoyl-sn-glycero-3-phospho-1D-myo-inositol 4,5-bisphosphate + ATP = 1-octadecanoyl-2-(5Z,8Z,11Z,14Z-eicosatetraenoyl)-sn-glycero-3-phospho-(1D-myo-inositol 3,4,5-triphosphate) + ADP + H(+) [RHEA:43396]
  1,2-dioctanoyl-sn-glycero-3-phospho-(1D-myo-inositol-4,5-bisphosphate) + ATP = 1,2-dioctanoyl-sn-glycero-3-phospho-(1D-myo-inositol-3,4,5-trisphosphate) + ADP + H(+) [RHEA:55632]
Member: phosphatidylinositol-4,5-bisphosphate 3-kinase (EC 2.7.1.153); non-specific serine/threonine protein kinase (EC 2.7.11.1). Genes: PIK3CB (A0A8C0VEA3)
  a 1,2-diacyl-sn-glycero-3-phospho-(1D-myo-inositol-4,5-bisphosphate) + ATP = a 1,2-diacyl-sn-glycero-3-phospho-(1D-myo-inositol-3,4,5-trisphosphate) + ADP + H(+) [RHEA:21292]
  L-seryl-[protein] + ATP = O-phospho-L-seryl-[protein] + ADP + H(+) [RHEA:17989]
  1-octadecanoyl-2-(5Z,8Z,11Z,14Z)-eicosatetraenoyl-sn-glycero-3-phospho-1D-myo-inositol 4,5-bisphosphate + ATP = 1-octadecanoyl-2-(5Z,8Z,11Z,14Z-eicosatetraenoyl)-sn-glycero-3-phospho-(1D-myo-inositol 3,4,5-triphosphate) + ADP + H(+) [RHEA:43396]
